Isoleucine, leucine, valine biosynthesis in Corynebacterium diphtheriae NCTC11397

Genome GCF_001457455.1 (Actinomycetota); 10 of 11 orthologous groups present.

- IlvA, Threonine deaminase (COG1171; EC 4.3.1.19): AT687_RS07710 (WP_014319191.1, 432 aa)
  L-threonine = 2-oxobutanoate + NH4(+)
- IlvB, Acetolactate synthase large subunit (COG0028; EC 2.2.1.6): AT687_RS04920 (WP_014306813.1, 652 aa), AT687_RS09455 (WP_014309544.1, 578 aa)
  2 pyruvate + H(+) = (2S)-2-acetolactate + CO2
- IlvH, Acetolactate synthase small subunit (COG0440; EC 2.2.1.6): AT687_RS04925 (WP_003851182.1, 174 aa)
  2 pyruvate + H(+) = (2S)-2-acetolactate + CO2
- IlvC, Ketol-acid reductoisomerase (COG0059; EC 1.1.1.86): AT687_RS04930 (WP_014318954.1, 337 aa)
  (1) (2R)-2,3-dihydroxy-3-methylbutanoate + NADP(+) = (2S)-2-acetolactate + NADPH + H(+). (2) (2R,3R)-2,3-dihydroxy-3-methylpentanoate + NADP(+) = (S)-2-ethyl-2-hydroxy-3-oxobutanoate + NADPH + H(+)
- IlvD, Dihydroxyacid dehydratase (COG0129; EC 4.2.1.9): AT687_RS04910 (WP_003851179.1, 613 aa)
  (2R)-2,3-dihydroxy-3-methylbutanoate = 3-methyl-2-oxobutanoate + H2O
- LeuA, Isopropylmalate synthase (COG0119; EC 2.3.3.13): AT687_RS00915 (WP_014318533.1, 605 aa)
  3-methyl-2-oxobutanoate + acetyl-CoA + H2O = (2S)-2-isopropylmalate + CoA + H(+)
- LeuC, 3-isopropylmalate dehydratase large subunit (COG0065; EC 4.2.1.33): AT687_RS05070 (WP_003851230.1, 480 aa)
  (2R,3S)-3-isopropylmalate = (2S)-2-isopropylmalate
- LeuD, 3-isopropylmalate dehydratase small subunit (COG0066; EC 4.2.1.33): AT687_RS05075 (WP_010934823.1, 196 aa)
  (2R,3S)-3-isopropylmalate = (2S)-2-isopropylmalate
- IlvE, Branched-chain amino acid aminotransferase (COG0115; EC 2.6.1.42): AT687_RS07990 (WP_021335118.1, 368 aa), AT687_RS08685 (WP_014319259.1, 841 aa), AT687_RS09325 (WP_029589658.1, 298 aa)
  L-leucine + 2-oxoglutarate = 4-methyl-2-oxopentanoate + L-glutamate
- AspB, Alanine aminotransferase (COG0436; EC 2.6.1.2): AT687_RS04265 (WP_014318902.1, 365 aa), AT687_RS09400 (WP_014317059.1, 378 aa), AT687_RS10455 (WP_014319449.1, 423 aa)
  L-alanine + 2-oxoglutarate = pyruvate + L-glutamate
Not found in this genome: TyrB (COG1448)
